ZNF99: predicted functional interactions
Reactome functional interaction network. Organism: Homo sapiens.

ZNF99 has a predicted functional interaction (classifier score) with BNC2 (0.93), KLF12 (0.89), KLF3 (0.89), ZFP62 (0.93), ZNF14 (0.93), ZNF18 (0.89), ZNF19 (0.93), ZNF20 (0.93), ZNF22 (0.93), ZNF232 (0.89), ZNF25 (0.93), ZNF257 (0.89), ZNF28 (0.93), ZNF30 (0.93), ZNF33B (0.89), ZNF354A (0.93), ZNF37A (0.93), ZNF382 (0.93), ZNF444 (0.89), ZNF45 (0.93), ZNF75A (0.93), ZNF83 (0.89), ZSCAN4 (0.93), ZXDB (0.93).